Protoheme biosynthesis in Amnibacterium setariae

Class: Porphyrin-containing compound metabolism. Proteins placed by automatic annotation (unreviewed entries).

Member: coproporphyrin ferrochelatase (EC 4.99.1.9). Genes: cpfC (D1781_00830, A0A3A1UDX9)
  Fe-coproporphyrin III + 2 H(+) = coproporphyrin III + Fe(2+) [RHEA:49572]
